Exchange and demand reactions in Parenemella sanctibonifatiensis
Subsystem of 2016505.3 (emmamglass/ProbioticsAndWomensHealth), a genome-scale metabolic model of Parenemella sanctibonifatiensis. It holds 50 reactions.

Boundary reactions, extracellular, both ways: Cytidine; L-Leucine; Nitrate; Na+; Citrulline; L-Methionine; Thiamin; Tetrathionate; L-Phenylalanine; L-Tryptophan; Mn2+; K+; Citrate; L-Valine; Phosphate; Mg; Riboflavin; L-Tyrosine; Cl-; Co2+; Fe2+; PAN; L-Proline; Adenosine; Ca2+; Oxaloacetate; Pyridoxol; Nicotinamide; Folate; BIOT; Choline; H2O; H+; Ubiquinol-8; Nitrite; L-Alanine; L-Arginine; L-Asparagine; L-Aspartate; L-Cysteine; L-Glutamine; L-Glutamate; Glycine; L-Histidine; L-Isoleucine; L-Lysine; L-Serine; L-Threonine; D-Glucose.
Boundary reactions, cytosol, leaves the system: Biomass.